L-proline biosynthesis in Treponema bryantii

Class: Amino-acid biosynthesis. Proteins placed by automatic annotation (unreviewed entries).

Sub-pathway: L-glutamate 5-semialdehyde from L-glutamate
Step 1 of 2: glutamate 5-kinase (EC 2.7.2.11). Genes: proB (SAMN04487977_10635, A0A1H9H3N8), proB (SAMN04487775_101194, A0A1I3HZM8)
  L-glutamate + ATP = L-glutamyl 5-phosphate + ADP [RHEA:14877]
Step 2 of 2: glutamate-5-semialdehyde dehydrogenase (EC 1.2.1.41). Genes: proA (SAMN04487977_10634, A0A1H9H3S1), proA (SAMN04487775_101195, A0A1I3HZ74)
  L-glutamate 5-semialdehyde + phosphate + NADP(+) = L-glutamyl 5-phosphate + NADPH + H(+) [RHEA:19541]

Sub-pathway: L-proline from L-glutamate 5-semialdehyde
Step 1 of 1: pyrroline-5-carboxylate reductase (EC 1.5.1.2). Genes: proC (SAMN04487775_101193, A0A1I3HZ30)
  L-proline + NAD(+) = (S)-1-pyrroline-5-carboxylate + NADH + 2 H(+) [RHEA:14105]
  L-proline + NADP(+) = (S)-1-pyrroline-5-carboxylate + NADPH + 2 H(+) [RHEA:14109]
Step 1 of 1: pyrroline-5-carboxylate reductase (EC 1.5.1.2). Genes: proC (SAMN04487977_10636, A0A1H9H3P9)
  L-proline + NADP(+) = (S)-1-pyrroline-5-carboxylate + NADPH + 2 H(+) [RHEA:14109]
  L-proline + NAD(+) = (S)-1-pyrroline-5-carboxylate + NADH + 2 H(+) [RHEA:14105]
